Pathway: Sulfur metabolism - Sinocyclocheilus anshuiensis
KEGG pathway sanh00920
Organism: Sinocyclocheilus anshuiensis (Eukaryotes > Animals > Fishes > Cypriniformes)
Genes are placed on KEGG's reference pathway by orthology. The organism may not use every step.
Class: Metabolism > Energy metabolism

Reactions:
Sulfate <=> Adenylyl sulfate. ATP + Sulfate <=> Diphosphate + Adenylyl sulfate (R00529, EC 2.7.7.4). Catalysed by 3'-phosphoadenosine 5'-phosphosulfate synthase: 107669161, 107670849, 107676020, 107680272, 107684313, 107689802.
Adenylyl sulfate => 3'-Phosphoadenylyl sulfate. ATP + Adenylyl sulfate <=> ADP + 3'-Phosphoadenylyl sulfate (R00509, EC 2.7.1.25). Catalysed by 3'-phosphoadenosine 5'-phosphosulfate synthase: 107669161, 107670849, 107676020, 107680272, 107684313, 107689802.
3'-Phosphoadenylyl sulfate => Adenylyl sulfate. 3'-Phosphoadenylyl sulfate + H2O <=> Adenylyl sulfate + Orthophosphate (R00508, EC 3.1.3.7). Catalysed by 3'(2'), 5'-bisphosphate nucleotidase: 107685791, 107695986; Golgi-resident PAP phosphatase: 107663252, bpnt2 (107675678).
Sulfite => Sulfate. Sulfite + Oxygen + H2O <=> Sulfate + Hydrogen peroxide (R00533, EC 1.8.3.1). Catalysed by sulfite oxidase: suox (107683635), 107696022.
Hydrogen sulfide => S-Sulfanylglutathione. Hydrogen sulfide + Glutathione + Quinone <=> S-Sulfanylglutathione + Hydroquinone (R11929, EC 1.8.5.8). Catalysed by eukaryotic sulfide quinone oxidoreductase: 107662445, 107662477, 107688928.
S-Sulfanylglutathione => Sulfite. S-Sulfanylglutathione + Oxygen + H2O <=> Glutathione + Sulfite (R08678, EC 1.13.11.18). Catalysed by sulfur dioxygenase: ethe1 (107673323).
Methanethiol => Hydrogen sulfide. Methanethiol + Oxygen + H2O <=> Hydrogen sulfide + Formaldehyde + Hydrogen peroxide (R01851, EC 1.8.3.4). Catalysed by methanethiol oxidase: 107681423, selenbp1 (107697220).
Thiosulfate => Sulfite. Thiosulfate + Cyanide ion <=> Sulfite + Thiocyanate (R01931, EC 2.8.1.1). Catalysed by thiosulfate/3-mercaptopyruvate sulfurtransferase: mpst (107695137).
